Organism: Campylobacter massiliensis. Proteins placed by automatic annotation (unreviewed entries).

Other members. Genes: H7R39_03205 (A0A842J3V0)

Pathway: L-methionine biosynthesis via salvage pathway (amino-acid biosynthesis) in Campylobacter massiliensis.
